Pectin degradation in Sphingomonas ginsenosidivorax

Class: Glycan metabolism. Proteins placed by automatic annotation (unreviewed entries).

Sub-pathway: 2-dehydro-3-deoxy-D-gluconate from pectin
Step 4 of 5: 5-dehydro-4-deoxy-D-glucuronate isomerase (EC 5.3.1.17). Genes: kduI (FSB78_18045, A0A5C6UIY0)
  5-dehydro-4-deoxy-D-glucuronate = 3-deoxy-D-glycero-2,5-hexodiulosonate [RHEA:23896]
